A KEGG organism pathway
Organism: Oceanobacillus oncorhynchi (Prokaryotes > Bacteria > Bacilli > Oceanobacillus)
Genes are placed on KEGG's reference pathway by orthology. The organism may not use every step.

Reactions
- Digalactosylceramide => Galactosylceramide. Digalactosylceramide + H2O <=> Galactosylceramide + D-Galactose (R04019, EC 3.2.1.22). Catalysed by alpha-galactosidase: NP440_03340; alpha-galactosidase: NP440_03310.
- alpha-D-Galactosyl-(1->4)-beta-D-galactosyl-(1->4)-beta-D-glucosyl-(1<->1)-ceramide => Lactosylceramide. alpha-D-Galactosyl-(1->4)-beta-D-galactosyl-(1->4)-beta-D-glucosyl-(1<->1)-ceramide + H2O <=> D-Galactose + Lactosylceramide (R03618, EC 3.2.1.22). Catalysed by alpha-galactosidase: NP440_03340; alpha-galactosidase: NP440_03310.

This pathway is Sphingolipid metabolism - Oceanobacillus oncorhynchi.
KEGG pathway oon00600
Class: Metabolism > Lipid metabolism
